Organism: Lonicera japonica
Source: MapMan bin assignment (PLAZA 5.0)

CTU1-URM1 pathway (7):
Lju124A41G42, Lj4A14T52, Lj9A176T24, Lj2A15G76, Lj1A365T16, Lj1A365T17, Lju1319A3G37

MapMan bin: RNA processing > RNA modification > thiolation
Identifier: 16.5.5
Parent bin: RNA processing > RNA modification
Child terms with annotated genes: RNA processing > RNA modification > thiolation > CTU1-URM1 pathway (7)
